Organism: Oryza sativa Japonica Group
Source: MapMan bin assignment (MapMan store resource 541)

Genes assigned to this bin (2):
- LOC107275880 (3-methyl-2-oxobutanoate hydroxymethyltransferase 2, mitochondrial)
- LOC4326739 (3-methyl-2-oxobutanoate hydroxymethyltransferase 1, mitochondrial-like)

MapMan bin: Coenzyme metabolism > coenzyme A biosynthesis > pantothenate biosynthesis > ketopantoate hydroxymethyltransferase (PanB)
Identifier: 7.4.1.1
Parent bin: Coenzyme metabolism > coenzyme A biosynthesis > pantothenate biosynthesis
